Protein modification > phosphorylation > CMGC protein kinase superfamily > CDK protein kinase families > protein kinase (CDKB)
Schrenkiella parvula, MapMan bin assignment (PLAZA 5.0)

Identifier: 18.4.3.1.2
Parent bin: Protein modification > phosphorylation > CMGC protein kinase superfamily > CDK protein kinase families

Genes assigned to this bin (4):
Sp1g18640, Sp4g20960, Sp5g08220, Sp5g31700
